Ribosome - Actinomyces weissii
KEGG pathway awe03010
Organism: Actinomyces weissii (Prokaryotes > Bacteria > Actinomycetota > Actinomyces)
Projected from a reference pathway through KEGG orthologs, so not all of it need apply to this organism.
Class: Genetic Information Processing > Translation

[Genes]
- JG540_03365: 16S ribosomal RNA [K01977]
- JG540_04340: 16S ribosomal RNA [K01977]
- JG540_09020: 16S ribosomal RNA [K01977]
- JG540_03370: 23S ribosomal RNA [K01980]
- JG540_04345: 23S ribosomal RNA [K01980]
- JG540_09015: 23S ribosomal RNA [K01980]
- rrf (JG540_03375): 5S ribosomal RNA [K01985]
- rrf (JG540_04350): 5S ribosomal RNA [K01985]
- rrf (JG540_09010): 5S ribosomal RNA [K01985]
- rpsA (JG540_05570): 30S ribosomal protein S1 [K02945]
- rpsB (JG540_06850): 30S ribosomal protein S2 [K02967]
- rpsC (JG540_02415): 30S ribosomal protein S3 [K02982]
- rpsD (JG540_05010): 30S ribosomal protein S4 [K02986]
- rpsE (JG540_02470): 30S ribosomal protein S5 [K02988]
- rpsF (JG540_00215): 30S ribosomal protein S6 [K02990]
- rpsG (JG540_02315): 30S ribosomal protein S7 [K02992]
- rpsH (JG540_02455): 30S ribosomal protein S8 [K02994]
- rpsI (JG540_02565): 30S ribosomal protein S9 [K02996]
- rpsJ (JG540_02380): 30S ribosomal protein S10 [K02946]
- rpsK (JG540_02525): 30S ribosomal protein S11 [K02948]
- JG540_02310: 30S ribosomal protein S12 [K02950]
- rpsM (JG540_02520): 30S ribosomal protein S13 [K02952]
- JG540_02450: type Z 30S ribosomal protein S14 [K02954]
- rpsN (JG540_03030): 30S ribosomal protein S14 [K02954]
- rpsO (JG540_06725): 30S ribosomal protein S15 [K02956]
- rpsP (JG540_06920): 30S ribosomal protein S16 [K02959]
- rpsQ (JG540_02430): 30S ribosomal protein S17 [K02961]
- JG540_00225: 30S ribosomal protein S18 [K02963]
- rpsS (JG540_02405): 30S ribosomal protein S19 [K02965]
- rpsT (JG540_06255): 30S ribosomal protein S20 [K02968]
- rplA (JG540_02110): 50S ribosomal protein L1 [K02863]
- rplB (JG540_02400): 50S ribosomal protein L2 [K02886]
- rplC (JG540_02385): 50S ribosomal protein L3 [K02906]
- rplD (JG540_02390): 50S ribosomal protein L4 [K02926]
- rplE (JG540_02445): 50S ribosomal protein L5 [K02931]
- rplF (JG540_02460): 50S ribosomal protein L6 [K02933]
- rplI (JG540_00230): 50S ribosomal protein L9 [K02939]
- rplJ (JG540_02150): 50S ribosomal protein L10 [K02864]
- rplK (JG540_02105): 50S ribosomal protein L11 [K02867]
- rplL (JG540_02155): 50S ribosomal protein L7/L12 [K02935]
- rplM (JG540_02560): 50S ribosomal protein L13 [K02871]
- rplN (JG540_02435): 50S ribosomal protein L14 [K02874]
- rplO (JG540_02480): 50S ribosomal protein L15 [K02876]
- rplP (JG540_02420): 50S ribosomal protein L16 [K02878]
- rplQ (JG540_02535): 50S ribosomal protein L17 [K02879]
- rplR (JG540_02465): 50S ribosomal protein L18 [K02881]
- rplS (JG540_06895): 50S ribosomal protein L19 [K02884]
- rplT (JG540_04260): 50S ribosomal protein L20 [K02887]
- rplU (JG540_06460): 50S ribosomal protein L21 [K02888]
- rplV (JG540_02410): 50S ribosomal protein L22 [K02890]
- rplW (JG540_02395): 50S ribosomal protein L23 [K02892]
- rplX (JG540_02440): 50S ribosomal protein L24 [K02895]
- JG540_08790: 50S ribosomal protein L25/general stress protein Ctc [K02897]
- rpmA (JG540_06455): 50S ribosomal protein L27 [K02899]
- rpmB (JG540_03040): 50S ribosomal protein L28 [K02902]
- JG540_06635: 50S ribosomal protein L28 [K02902]
- rpmC (JG540_02425): 50S ribosomal protein L29 [K02904]
- rpmD (JG540_02475): 50S ribosomal protein L30 [K02907]
- JG540_03025: type B 50S ribosomal protein L31 [K02909]
- rpmE (JG540_07700): 50S ribosomal protein L31 [K02909]
- rpmF (JG540_07135): 50S ribosomal protein L32 [K02911]
- rpmG (JG540_03035): 50S ribosomal protein L33 [K02913]
- rpmG (JG540_08250): 50S ribosomal protein L33 [K02913]
- rpmH (JG540_10200): 50S ribosomal protein L34 [K02914]
- rpmI (JG540_04255): 50S ribosomal protein L35 [K02916]
- rpmJ (JG540_02515): 50S ribosomal protein L36 [K02919]
- ykgO (JG540_03020): type B 50S ribosomal protein L36 [K02919]
